EMBL GEMs Cellulomonas marina CGMCC 4 6945: Glutamate metabolism
Organism: Cellulomonas marina CGMCC 4 6945
5 reactions and 5 genes.
The model file names no subsystems; reactions are grouped by the subsystem or pathway that their identifiers have in BiGG, VMH, KEGG or MetaCyc, so a group may be only a fragment of its pathway.

1. Glutamine synthetase, EC 6.3.1.2
   ATP + L-Glutamate + Ammonium => ADP + L-Glutamine + H+ + Phosphate  (cytosol)
   Genes: WP_090030641.1

2. Glutaminase, EC 6.3.5.5
   L-Glutamine + H2O => L-Glutamate + Ammonium  (cytosol)
   Genes: WP_090030845.1

3. Glutamate dehydrogenase  NAD, EC 1.4.1.4
   L-Glutamate + H2O + NAD+ => 2-Oxoglutarate + H+ + NADH + Ammonium  (cytosol)
   Genes: WP_090031665.1

4. Glutamate dehydrogenase (NADP), EC 1.4.1.4
   L-Glutamate + H2O + NADP+ <=> 2-Oxoglutarate + H+ + NADPH + Ammonium  (cytosol)
   Genes: WP_090031665.1

5. Glutamate synthase (NADPH), EC 1.4.1.13
   2-Oxoglutarate + L-Glutamine + H+ + NADPH => 2 L-Glutamate + NADP+  (cytosol)
   Genes: WP_090033693.1 and WP_090033695.1

Genes: WP_090030641.1, WP_090031665.1, WP_090030845.1, WP_090033693.1, WP_090033695.1